# Carbohydrate metabolism

Organism: Ostreococcus lucimarinus
Source: MapMan bin assignment (Mercator4 X4, Ensembl Plants 39)

Carbohydrate metabolism > sucrose metabolism (6):
- OSTLU_28910 (predicted protein)
- OSTLU_18149 (DMT family transporter: triose phosphate/phosphate)
- OSTLU_30353 (predicted protein)
- OSTLU_17428 (hypothetical protein)
- OSTLU_3092 (predicted protein)
- OSTLU_40330 (predicted protein)

Carbohydrate metabolism > starch metabolism (32):
- Dsp (Dual specificity phosphatase, probable)
- OSTLU_14648 (predicted protein)
- OSTLU_14998 (hypothetical protein)
- OSTLU_18258 (hypothetical protein)
- OSTLU_19757 (predicted protein)
- OSTLU_2142 (predicted protein)
- OSTLU_25192 (hypothetical protein)
- OSTLU_28605 (hypothetical protein)
- OSTLU_31320 (hypothetical protein)
- OSTLU_32991 (hypothetical protein)
- OSTLU_33584 (predicted protein)
- OSTLU_35756 (hypothetical protein)
- OSTLU_35780 (hypothetical protein)
- OSTLU_36075 (predicted protein)
- OSTLU_39745 (predicted protein)
- OSTLU_40458 (hypothetical protein)
- OSTLU_41260 (hypothetical protein)
- OSTLU_41777 (predicted protein)
- OSTLU_41853 (predicted protein)
- OSTLU_42209 (hypothetical protein)
- OSTLU_42958 (hypothetical protein)
- OSTLU_43578 (hypothetical protein)
- OSTLU_44172 (hypothetical protein)
- OSTLU_44388 (hypothetical protein)
- OSTLU_44779 (predicted protein)
- OSTLU_45076 (predicted protein)
- OSTLU_46693 (predicted protein)
- OSTLU_49880 (hypothetical protein)
- OSTLU_50201 (hypothetical protein)
- OSTLU_87084 (hypothetical protein)
- OSTLU_88951 (predicted protein)
- OSTLU_89893 (predicted protein)

Carbohydrate metabolism > trehalose metabolism (3):
OSTLU_38852, OSTLU_991, OSTLU_43599

Carbohydrate metabolism > mannose metabolism (3):
OSTLU_28710, OSTLU_3605, OSTLU_40332

Carbohydrate metabolism > galactose metabolism (1):
- OSTLU_31076 (hypothetical protein)

Carbohydrate metabolism > nucleotide sugar biosynthesis (21):
OSTLU_40817, OSTLU_43847, OSTLU_43376, OSTLU_26644, OSTLU_29766, OSTLU_40572, OSTLU_26810, OSTLU_38679, OSTLU_31870, OSTLU_14357, OSTLU_27143, OSTLU_8888, OSTLU_33309, OSTLU_52106, OSTLU_4642, OSTLU_13420, OSTLU_51241, OSTLU_29801, OSTLU_36109, OSTLU_42345, OSTLU_18839

Carbohydrate metabolism > oxidative pentose phosphate pathway (8):
OSTLU_12567, OSTLU_13316, OSTLU_16284, OSTLU_17265, OSTLU_28057, OSTLU_32825, OSTLU_41053, OSTLU_45668

Carbohydrate metabolism > gluconeogenesis (4):
OSTLU_30353 OSTLU_29856 OSTLU_33216 OSTLU_16882

Identifier: 3
Child terms with annotated genes: Carbohydrate metabolism > sucrose metabolism (6); Carbohydrate metabolism > starch metabolism (32); Carbohydrate metabolism > trehalose metabolism (3); Carbohydrate metabolism > mannose metabolism (3); Carbohydrate metabolism > galactose metabolism (1); Carbohydrate metabolism > nucleotide sugar biosynthesis (21); Carbohydrate metabolism > oxidative pentose phosphate pathway (8); Carbohydrate metabolism > gluconeogenesis (4)
